Purine biosynthesis in Cylindrospermopsis raciborskii N8

Genome GCF_018139025.1 (Cyanobacteriota); 16 of 20 orthologous groups present.

- PurF, Glutamine phosphoribosylpyrophosphate amidotransferase (COG0034; EC 2.4.2.14): J9B92_RS04800 (WP_141303186.1, 496 aa)
- PurD, Phosphoribosylamine-glycine ligase (COG0151; EC 6.3.4.13): J9B92_RS04555 (WP_141303387.1, 428 aa)
- PurN, Folate-dependent phosphoribosylglycinamide formyltransferase (COG0299; EC 2.1.2.2): J9B92_RS04515 (WP_057177091.1, 216 aa)
- PurL1, Phosphoribosylformylglycinamidine (FGAM) synthase, synthetase domain (COG0046; EC 6.3.5.3): J9B92_RS04795 (WP_057177468.1, 778 aa)
- PurL2, Phosphoribosylformylglycinamidine (FGAM) synthase, glutamine amidotransferase domain (COG0047; EC 6.3.5.3): J9B92_RS03265 (WP_057178283.1, 219 aa)
- PurS, Phosphoribosylformylglycinamidine (FGAM) synthase, PurS subunit (COG1828; EC 6.3.5.3): J9B92_RS03260 (WP_115539077.1, 92 aa)
- PurM, Phosphoribosylaminoimidazole (AIR) synthetase (COG0150; EC 6.3.3.1): J9B92_RS08575 (WP_057178683.1, 343 aa)
- PurK, Phosphoribosylaminoimidazole carboxylase (NCAIR synthetase) (COG0026; EC 6.3.4.18): J9B92_RS10555 (WP_211941721.1, 385 aa)
- PurE, Phosphoribosylcarboxyaminoimidazole (NCAIR) mutase (COG0041; EC 5.4.99.18): J9B92_RS11925 (WP_057176906.1, 168 aa)
- PurC, Phosphoribosylaminoimidazole-succinocarboxamide (SAICAR) synthase (COG0152; EC 6.3.2.6): J9B92_RS16010 (WP_057177299.1, 244 aa)
- PurB, Adenylosuccinate lyase (COG0015; EC 4.3.2.2): J9B92_RS00320 (WP_057177333.1, 431 aa)
- PurH, Phosphoribosylaminoimidazolecarboxamide formyltransferase (AICAR transformylase) (COG0138; EC 2.1.2.3): J9B92_RS09415 (WP_211941652.1, 516 aa)
- PurA, Adenylosuccinate synthase (COG0104; EC 6.3.4.4): J9B92_RS06500 (WP_115538657.1, 444 aa)
- GuaB, IMP dehydrogenase/GMP reductase (COG0516; EC 1.1.1.205): J9B92_RS00650 (WP_057177898.1, 387 aa)
- GuaA1, GMP synthase, glutamine amidotransferase domain (COG0518; EC 6.3.5.2): J9B92_RS08510 (WP_057178692.1, 540 aa)
- GuaA2, GMP synthase, PP-ATPase domain/subunit (COG0519; EC 6.3.5.2): J9B92_RS08510 (WP_057178692.1, 540 aa)
Not found in this genome: PurT (COG0027), PurU (COG0788), PurP (COG1759), PurO (COG3363)
